Glycerophospholipid metabolism in Mycobacterium confluentis DSM 44017
Subsystem of EMBL GEMs Mycobacterium confluentis DSM 44017, a genome-scale metabolic model of Mycobacterium confluentis DSM 44017. It holds 86 reactions and 22 genes.
The model file names no subsystems; reactions are grouped by the subsystem or pathway that their identifiers have in BiGG, VMH, KEGG or MetaCyc, so a group may be only a fragment of its pathway.

1. 2-acyl-glycerophospho-ethanolamine acyltransferase (n-C12:0) (2AGPEAT120)
   2-Acyl-sn-glycero-3-phosphoethanolamine (n-C12:0) + ATP + Dodecanoate (n-C12:0) => AMP + Phosphatidylethanolamine (didodecanoyl, n-C12:0) + Diphosphate  (cytosol)
   Genes: WP_085151466.1 or WP_085154895.1

2. 2-acyl-glycerophospho-ethanolamine acyltransferase (n-C14:1) (2AGPEAT141)
   2-Acyl-sn-glycero-3-phosphoethanolamine (n-C14:1) + ATP + Tetradecenoate (n-C14:1) => AMP + Phosphatidylethanolamine (ditetradec-7-enoyl, n-C14:1) + Diphosphate  (cytosol)
   Genes: WP_085151466.1 or WP_085154895.1

3. 2-acyl-glycerophospho-ethanolamine acyltransferase (n-C18:1) (2AGPEAT181)
   2-Acyl-sn-glycero-3-phosphoethanolamine (n-C18:1) + ATP + Octadecenoate (n-C18:1) => AMP + Phosphatidylethanolamine (dioctadec-11-enoyl, n-C18:1) + Diphosphate  (cytosol)
   Genes: WP_085151466.1 or WP_085154895.1

4. 2-acyl-glycerophospho-glycerol acyltransferase (n-C12:0) (2AGPGAT120)
   2-Acyl-sn-glycero-3-phosphoglycerol (n-C12:0) + ATP + Dodecanoate (n-C12:0) => AMP + Phosphatidylglycerol (didodecanoyl, n-C12:0) + Diphosphate  (cytosol)
   Genes: WP_085151466.1 or WP_085154895.1

5. 2-acyl-glycerophospho-glycerol acyltransferase (n-C14:1) (2AGPGAT141)
   2-Acyl-sn-glycero-3-phosphoglycerol (n-C14:1) + ATP + Tetradecenoate (n-C14:1) => AMP + Phosphatidylglycerol (ditetradec-7-enoyl, n-C14:1) + Diphosphate  (cytosol)
   Genes: WP_085151466.1 or WP_085154895.1

6. 2-acyl-glycerophospho-glycerol acyltransferase (n-C18:1) (2AGPGAT181)
   2-Acyl-sn-glycero-3-phosphoglycerol (n-C18:1) + ATP + Octadecenoate (n-C18:1) => AMP + Phosphatidylglycerol (dioctadec-11-enoyl, n-C18:1) + Diphosphate  (cytosol)
   Genes: WP_085151466.1 or WP_085154895.1

7. Aldose reductase (acetol) (ALR4x)
   Acetol + H+ + NADH => (R)-Propane-1,2-diol + NAD+  (cytosol)

8. Diacylglycerol kinase (n-C14:0) (DAGK140)
   1,2-Diacyl-sn-glycerol (ditetradecanoyl, n-C14:0) + ATP => ADP + H+ + 1,2-ditetradecanoyl-sn-glycerol 3-phosphate  (cytosol)
   Genes: WP_085150676.1

9. CDP-diacylglycerol synthetase (n-C14:0) (DASYN140), EC 2.7.7.41
   CTP + H+ + 1,2-ditetradecanoyl-sn-glycerol 3-phosphate => CDP-1,2-ditetradecanoylglycerol + Diphosphate  (cytosol)
   Genes: WP_085152639.1

10. Phosphatidylserine syntase (n-C14:0) (PSSA140)
   CDP-1,2-ditetradecanoylglycerol + L-Serine => CMP + H+ + Phosphatidylserine (ditetradecanoyl, n-C14:0)  (cytosol)

11. Phosphatidylserine decarboxylase (n-C14:0) (PSD140)
   H+ + Phosphatidylserine (ditetradecanoyl, n-C14:0) => CO2 + Phosphatidylethanolamine (ditetradecanoyl, n-C14:0)  (cytosol)

12. Diacylglycerol kinase (n-C16:0) (DAGK160), EC 2.7.1.107
   1,2-Diacyl-sn-glycerol (dihexadecanoyl, n-C16:0) + ATP => ADP + H+ + 1,2-dihexadecanoyl-sn-glycerol 3-phosphate  (cytosol)
   Genes: WP_085150676.1 or WP_085156088.1

13. CDP-diacylglycerol synthetase (n-C16:0) (DASYN160), EC 2.7.7.41
   CTP + H+ + 1,2-dihexadecanoyl-sn-glycerol 3-phosphate => CDP-1,2-dihexadecanoylglycerol + Diphosphate  (cytosol)
   Genes: WP_085152639.1 or WP_085152682.1

14. CDPPT160
   CDP-1,2-dihexadecanoylglycerol + Myo-Inositol => CMP + H+ + Phosphatidyl 1D myo inositol  (cytosol)
   Genes: WP_085152695.1

15. Phosphatidylglycerol synthase (n-C16:0) (PGSA160), EC 2.7.8.5
   CDP-1,2-dihexadecanoylglycerol + Glycerol 3-phosphate => CMP + H+ + Phosphatidylglycerophosphate (dihexadecanoyl, n-C16:0)  (cytosol)
   Genes: WP_085150854.1 or WP_085152708.1

16. Phosphatidylserine syntase (n-C16:0) (PSSA160), EC 2.7.8.8
   CDP-1,2-dihexadecanoylglycerol + L-Serine => CMP + H+ + Phosphatidylserine (dihexadecanoyl, n-C16:0)  (cytosol)
   Genes: WP_085155923.1

17. Phosphatidylserine decarboxylase (n-C16:0) (PSD160), EC 4.1.1.65
   H+ + Phosphatidylserine (dihexadecanoyl, n-C16:0) => CO2 + Phosphatidylethanolamine (dihexadecanoyl, n-C16:0)  (cytosol)
   Genes: WP_085155926.1

18. Diacylglycerol kinase (n-C16:1) (DAGK161)
   1,2-Diacyl-sn-glycerol (dihexadec-9-enoyl, n-C16:1) + ATP => ADP + H+ + 1,2-dihexadec-9-enoyl-sn-glycerol 3-phosphate  (cytosol)
   Genes: WP_085150676.1

19. CDP-diacylglycerol synthetase (n-C16:1) (DASYN161), EC 2.7.7.41
   CTP + H+ + 1,2-dihexadec-9-enoyl-sn-glycerol 3-phosphate => CDP-1,2-dihexadec-9-enoylglycerol + Diphosphate  (cytosol)
   Genes: WP_085152639.1

20. Phosphatidylglycerol synthase (n-C16:1) (PGSA161), EC 2.7.8.5
   CDP-1,2-dihexadec-9-enoylglycerol + Glycerol 3-phosphate => CMP + H+ + Phosphatidylglycerophosphate (dihexadec-9-enoyl, n-C16:1)  (cytosol)

21. Lysophospholipase L2 (2-acylglycerophosphoethanolamine, n-C14:0) (LPLIPAL2E140)
   2-Acyl-sn-glycero-3-phosphoethanolamine (n-C14:0) + H2O => Sn-Glycero-3-phosphoethanolamine + H+ + Tetradecanoate (n-C14:0)  (cytosol)

22. Glycerophosphodiester phosphodiesterase (Glycerophosphoethanolamine) (GPDDA2), EC 3.1.4.46
   Sn-Glycero-3-phosphoethanolamine + H2O => Ethanolamine + Glycerol 3-phosphate + H+  (cytosol)
   Genes: WP_085154122.1

23. Glycerol-3-phosphate acyltransferase (C12:0) (G3PAT120), EC 2.3.1.15
   Dodecanoyl-ACP (n-C12:0ACP) + Glycerol 3-phosphate => 1-dodecanoyl-sn-glycerol 3-phosphate + Acyl carrier protein  (cytosol)

24. 1-tetradecanoyl-sn-glycerol 3-phosphate O-acyltransferase (n-C12:0) (AGPAT120), EC 2.3.1.51
   1-dodecanoyl-sn-glycerol 3-phosphate + Dodecanoyl-ACP (n-C12:0ACP) => Acyl carrier protein + 1,2-didodecanoyl-sn-glycerol 3-phosphate  (cytosol)
   Genes: WP_085151852.1

25. CDP-diacylglycerol synthetase (n-C12:0) (DASYN120), EC 2.7.7.41
   CTP + H+ + 1,2-didodecanoyl-sn-glycerol 3-phosphate => CDP-1,2-didodecanoylglycerol + Diphosphate  (cytosol)
   Genes: WP_085152639.1

26. CDP-Diacylglycerol pyrophostatase (n-C12:0) (CDAPPA120), EC 3.6.1.26
   CDP-1,2-didodecanoylglycerol + H2O => CMP + 2 H+ + 1,2-didodecanoyl-sn-glycerol 3-phosphate  (cytosol)

27. Phosphatidate phosphatase (n-C12:0) (PAPA120)
   H2O + 1,2-didodecanoyl-sn-glycerol 3-phosphate => 1,2-Diacyl-sn-glycerol (didodecanoyl, n-C12:0) + Phosphate  (cytosol)

28. Diacylglycerol kinase (n-C12:0) (DAGK120)
   1,2-Diacyl-sn-glycerol (didodecanoyl, n-C12:0) + ATP => ADP + H+ + 1,2-didodecanoyl-sn-glycerol 3-phosphate  (cytosol)
   Genes: WP_085150676.1

29. Glycerol-3-phosphate acyltransferase (C14:0) (G3PAT140), EC 2.3.1.15
   Glycerol 3-phosphate + Myristoyl-ACP (n-C14:0ACP) => 1-tetradecanoyl-sn-glycerol 3-phosphate + Acyl carrier protein  (cytosol)

30. 1-tetradecanoyl-sn-glycerol 3-phosphate O-acyltransferase (n-C14:0) (AGPAT140), EC 2.3.1.51
   1-tetradecanoyl-sn-glycerol 3-phosphate + Myristoyl-ACP (n-C14:0ACP) => Acyl carrier protein + 1,2-ditetradecanoyl-sn-glycerol 3-phosphate  (cytosol)
   Genes: WP_085151852.1

31. Glycerol-3-phosphate acyltransferase (C16:0) (G3PAT160), EC 2.3.1.15
   Glycerol 3-phosphate + Palmitoyl-ACP (n-C16:0ACP) => 1-hexadecanoyl-sn-glycerol 3-phosphate + Acyl carrier protein  (cytosol)
   Genes: WP_085153301.1

32. 1-hexadecanoyl-sn-glycerol 3-phosphate O-acyltransferase (n-C16:0) (AGPAT160), EC 2.3.1.51
   1-hexadecanoyl-sn-glycerol 3-phosphate + Palmitoyl-ACP (n-C16:0ACP) => Acyl carrier protein + 1,2-dihexadecanoyl-sn-glycerol 3-phosphate  (cytosol)
   Genes: WP_085151852.1 or WP_085152999.1 or WP_085154903.1

33. Glycerol-3-phosphate acyltransferase (C16:1) (G3PAT161), EC 2.3.1.15
   Glycerol 3-phosphate + Cis-hexadec-9-enoyl-[acyl-carrier protein] (n-C16:1) => 1-hexadec-9-enoyl-sn-glycerol 3-phosphate + Acyl carrier protein  (cytosol)

34. 1-hexadec-7-enoyl-sn-glycerol 3-phosphate O-acyltransferase (n-C16:1) (AGPAT161), EC 2.3.1.51
   1-hexadec-9-enoyl-sn-glycerol 3-phosphate + Cis-hexadec-9-enoyl-[acyl-carrier protein] (n-C16:1) => Acyl carrier protein + 1,2-dihexadec-9-enoyl-sn-glycerol 3-phosphate  (cytosol)
   Genes: WP_085151852.1

35. Glycerol-3-phosphate acyltransferase (C18:0) (G3PAT180), EC 2.3.1.15
   Glycerol 3-phosphate + Octadecanoyl-ACP (n-C18:0ACP) => 1-octadecanoyl-sn-glycerol 3-phosphate + Acyl carrier protein  (cytosol)

36. 1-octadecanoyl-sn-glycerol 3-phosphate O-acyltransferase (n-C18:0) (AGPAT180), EC 2.3.1.51
   1-octadecanoyl-sn-glycerol 3-phosphate + Octadecanoyl-ACP (n-C18:0ACP) => Acyl carrier protein + 1,2-dioctadecanoyl-sn-glycerol 3-phosphate  (cytosol)
   Genes: WP_085151852.1

37. CDP-diacylglycerol synthetase (n-C18:0) (DASYN180), EC 2.7.7.41
   CTP + H+ + 1,2-dioctadecanoyl-sn-glycerol 3-phosphate => CDP-1,2-dioctadecanoylglycerol + Diphosphate  (cytosol)
   Genes: WP_085152639.1

38. Phosphatidylserine syntase (n-C18:0) (PSSA180), EC 2.7.8.8
   CDP-1,2-dioctadecanoylglycerol + L-Serine => CMP + H+ + Phosphatidylserine (dioctadecanoyl, n-C18:0)  (cytosol)
   Genes: WP_085155923.1

39. Phosphatidylserine decarboxylase (n-C18:0) (PSD180), EC 4.1.1.65
   H+ + Phosphatidylserine (dioctadecanoyl, n-C18:0) => CO2 + Phosphatidylethanolamine (dioctadecanoyl, n-C18:0)  (cytosol)
   Genes: WP_085155926.1

40. Glycerol-3-phosphate acyltransferase (C18:1) (G3PAT181), EC 2.3.1.15
   Glycerol 3-phosphate + Cis-octadec-11-enoyl-[acyl-carrier protein] (n-C18:1) => 1-octadec-11-enoyl-sn-glycerol 3-phosphate + Acyl carrier protein  (cytosol)

41. 1-octadec-7-enoyl-sn-glycerol 3-phosphate O-acyltransferase (n-C18:1) (AGPAT181), EC 2.3.1.51
   1-octadec-11-enoyl-sn-glycerol 3-phosphate + Cis-octadec-11-enoyl-[acyl-carrier protein] (n-C18:1) => Acyl carrier protein + 1,2-dioctadec-11-enoyl-sn-glycerol 3-phosphate  (cytosol)
   Genes: WP_085151852.1

42. CDP-diacylglycerol synthetase (n-C18:1) (DASYN181), EC 2.7.7.41
   CTP + H+ + 1,2-dioctadec-11-enoyl-sn-glycerol 3-phosphate => CDP-1,2-dioctadec-11-enoylglycerol + Diphosphate  (cytosol)
   Genes: WP_085152639.1

43. CDP-Diacylglycerol pyrophostatase (n-C18:1) (CDAPPA181), EC 3.6.1.26
   CDP-1,2-dioctadec-11-enoylglycerol + H2O => CMP + 2 H+ + 1,2-dioctadec-11-enoyl-sn-glycerol 3-phosphate  (cytosol)

44. Phosphatidate phosphatase (n-C18:1) (PAPA181)
   H2O + 1,2-dioctadec-11-enoyl-sn-glycerol 3-phosphate => 1,2-Diacyl-sn-glycerol (dioctadec-11-enoyl, n-C18:1) + Phosphate  (cytosol)

45. Diacylglycerol kinase (n-C18:1) (DAGK181)
   1,2-Diacyl-sn-glycerol (dioctadec-11-enoyl, n-C18:1) + ATP => ADP + H+ + 1,2-dioctadec-11-enoyl-sn-glycerol 3-phosphate  (cytosol)
   Genes: WP_085150676.1

46. Glycerol-3-phosphate dehydrogenase (NAD) (G3PD1), EC 1.1.1.94
   Glycerol 3-phosphate + NAD+ <=> Dihydroxyacetone phosphate + H+ + NADH  (cytosol)
   Genes: WP_085149105.1 or WP_085149811.1 or WP_085150680.1 or WP_085151859.1 or WP_085153195.1

47. 2-acyl-glycerophospho-glycerol acyltransferase (n-C14:0) (2AGPGAT140)
   2-Acyl-sn-glycero-3-phosphoglycerol (n-C14:0) + ATP + Tetradecanoate (n-C14:0) => AMP + Phosphatidylglycerol (ditetradecanoyl, n-C14:0) + Diphosphate  (cytosol)
   Genes: WP_085151466.1 or WP_085154895.1

48. Lysophospholipase L2 (2-acylglycerophosphoethanolamine, n-C16:0) (LPLIPAL2E160), EC 3.1.1.5
   2-Acyl-sn-glycero-3-phosphoethanolamine (n-C16:0) + H2O => Sn-Glycero-3-phosphoethanolamine + H+ + Hexadecanoate (n-C16:0)  (cytosol)
   Genes: WP_085157324.1

49. 2-acyl-glycerophospho-ethanolamine acyltransferase (n-C16:0) (2AGPEAT160), EC 2.3.1.40
   2-Acyl-sn-glycero-3-phosphoethanolamine (n-C16:0) + ATP + Hexadecanoate (n-C16:0) => AMP + Phosphatidylethanolamine (dihexadecanoyl, n-C16:0) + Diphosphate  (cytosol)
   Genes: WP_085151466.1 or WP_085154895.1

50. 2-acyl-glycerophospho-glycerol acyltransferase (n-C16:0) (2AGPGAT160)
   2-Acyl-sn-glycero-3-phosphoglycerol (n-C16:0) + ATP + Hexadecanoate (n-C16:0) => AMP + Phosphatidylglycerol (dihexadecanoyl, n-C16:0) + Diphosphate  (cytosol)
   Genes: WP_085151466.1 or WP_085154895.1

51. Lysophospholipase L2 (2-acylglycerophosphoethanolamine, n-C18:0) (LPLIPAL2E180), EC 3.1.1.5
   2-Acyl-sn-glycero-3-phosphoethanolamine (n-C18:0) + H2O => Sn-Glycero-3-phosphoethanolamine + H+ + Octadecanoate (n-C18:0)  (cytosol)
   Genes: WP_085157324.1

52. 2-acyl-glycerophospho-ethanolamine acyltransferase (n-C18:0) (2AGPEAT180), EC 2.3.1.40
   2-Acyl-sn-glycero-3-phosphoethanolamine (n-C18:0) + ATP + Octadecanoate (n-C18:0) => AMP + Phosphatidylethanolamine (dioctadecanoyl, n-C18:0) + Diphosphate  (cytosol)
   Genes: WP_085151466.1 or WP_085154895.1

53. 2-acyl-glycerophospho-glycerol acyltransferase (n-C18:0) (2AGPGAT180)
   2-Acyl-sn-glycero-3-phosphoglycerol (n-C18:0) + ATP + Octadecanoate (n-C18:0) => AMP + Phosphatidylglycerol (dioctadecanoyl, n-C18:0) + Diphosphate  (cytosol)
   Genes: WP_085151466.1 or WP_085154895.1

54. Lysophospholipase L2 (2-acylglycerophosphoglycerol, n-C16:1) (LPLIPAL2G161)
   2-Acyl-sn-glycero-3-phosphoglycerol (n-C16:1) + H2O => Glycerophosphoglycerol + H+ + Hexadecenoate (n-C16:1)  (cytosol)

55. Glycerophosphodiester phosphodiesterase (Glycerophosphoglycerol) (GPDDA4), EC 3.1.4.46
   Glycerophosphoglycerol + H2O => Glycerol + Glycerol 3-phosphate + H+  (cytosol)

56. 2-acyl-glycerophospho-ethanolamine acyltransferase (n-C16:1) (2AGPEAT161)
   2-Acyl-sn-glycero-3-phosphoethanolamine (n-C16:1) + ATP + Hexadecenoate (n-C16:1) => AMP + Phosphatidylethanolamine (dihexadec-9enoyl, n-C16:1) + Diphosphate  (cytosol)
   Genes: WP_085151466.1 or WP_085154895.1

57. 2-acyl-glycerophospho-glycerol acyltransferase (n-C16:1) (2AGPGAT161)
   2-Acyl-sn-glycero-3-phosphoglycerol (n-C16:1) + ATP + Hexadecenoate (n-C16:1) => AMP + Phosphatidylglycerol (dihexadec-9-enoyl, n-C16:1) + Diphosphate  (cytosol)
   Genes: WP_085151466.1 or WP_085154895.1

58. Phosphatidate phosphatase (periplasmic, n-C14:0) (PAPA140pp)
   H2O + 1,2-ditetradecanoyl-sn-glycerol 3-phosphate => 1,2-Diacyl-sn-glycerol (ditetradecanoyl, n-C14:0) + Phosphate  (periplasm)

59. Phosphatidate phosphatase (periplasmic, n-C16:0) (PAPA160pp), EC 3.1.3.4
   H2O + 1,2-dihexadecanoyl-sn-glycerol 3-phosphate => 1,2-Diacyl-sn-glycerol (dihexadecanoyl, n-C16:0) + Phosphate  (periplasm)

60. Phosphatidate phosphatase (periplasmic, n-C16:1) (PAPA161pp)
   H2O + 1,2-dihexadec-9-enoyl-sn-glycerol 3-phosphate => 1,2-Diacyl-sn-glycerol (dihexadec-9-enoyl, n-C16:1) + Phosphate  (periplasm)

61. Phosphatidylglycerol phosphate phosphatase (periplasm, n-C16:0) (PGPP160pp), EC 3.1.3.27
   H2O + Phosphatidylglycerophosphate (dihexadecanoyl, n-C16:0) => Phosphatidylglycerol (dihexadecanoyl, n-C16:0) + Phosphate  (periplasm)

62. Phospholipase A1 (phosphatidylglycerol, n-C16:0) (periplasm) (PLIPA1G160pp)
   H2O + Phosphatidylglycerol (dihexadecanoyl, n-C16:0) => 2-Acyl-sn-glycero-3-phosphoglycerol (n-C16:0) + H+ + Hexadecanoate (n-C16:0)  (periplasm)

63. Phospholipase A2 (phosphatidylglycerol, n-C16:0) (periplasm) (PLIPA2G160pp)
   H2O + Phosphatidylglycerol (dihexadecanoyl, n-C16:0) => 1-Acyl-sn-glycero-3-phosphoglycerol (n-C16:0) + H+ + Hexadecanoate (n-C16:0)  (periplasm)

64. Lysophospholipase L1 (2-acylglycerophosphoglycerol, n-C16:0) (periplasm) (LPLIPAL1G160pp)
   1-Acyl-sn-glycero-3-phosphoglycerol (n-C16:0) + H2O => Glycerophosphoglycerol + H+ + Hexadecanoate (n-C16:0)  (periplasm)

65. Phosphatidylglycerol phosphate phosphatase (periplasm, n-C16:1) (PGPP161pp), EC 3.1.3.27
   H2O + Phosphatidylglycerophosphate (dihexadec-9-enoyl, n-C16:1) => Phosphatidylglycerol (dihexadec-9-enoyl, n-C16:1) + Phosphate  (periplasm)

66. Phospholipase A1 (phosphatidylglycerol, n-C16:1) (periplasm) (PLIPA1G161pp)
   H2O + Phosphatidylglycerol (dihexadec-9-enoyl, n-C16:1) => 2-Acyl-sn-glycero-3-phosphoglycerol (n-C16:1) + H+ + Hexadecenoate (n-C16:1)  (periplasm)

67. Phospholipase A1 (phosphatidylethanolamine, n-C12:0) (periplasm) (PLIPA1E120pp)
   H2O + Phosphatidylethanolamine (didodecanoyl, n-C12:0) => 2-Acyl-sn-glycero-3-phosphoethanolamine (n-C12:0) + Dodecanoate (n-C12:0) + H+  (periplasm)

68. Phospholipase A1 (phosphatidylethanolamine, n-C14:0) (periplasm) (PLIPA1E140pp)
   H2O + Phosphatidylethanolamine (ditetradecanoyl, n-C14:0) => 2-Acyl-sn-glycero-3-phosphoethanolamine (n-C14:0) + H+ + Tetradecanoate (n-C14:0)  (periplasm)

69. Phospholipase A1 (phosphatidylethanolamine, n-C14:1) (periplasm) (PLIPA1E141pp)
   H2O + Phosphatidylethanolamine (ditetradec-7-enoyl, n-C14:1) => 2-Acyl-sn-glycero-3-phosphoethanolamine (n-C14:1) + H+ + Tetradecenoate (n-C14:1)  (periplasm)

70. Phospholipase A1 (phosphatidylethanolamine, n-C16:0) (periplasm) (PLIPA1E160pp), EC 3.1.1.32
   H2O + Phosphatidylethanolamine (dihexadecanoyl, n-C16:0) => 2-Acyl-sn-glycero-3-phosphoethanolamine (n-C16:0) + H+ + Hexadecanoate (n-C16:0)  (periplasm)

71. Phospholipase A1 (phosphatidylethanolamine, n-C16:1) (periplasm) (PLIPA1E161pp)
   H2O + Phosphatidylethanolamine (dihexadec-9enoyl, n-C16:1) => 2-Acyl-sn-glycero-3-phosphoethanolamine (n-C16:1) + H+ + Hexadecenoate (n-C16:1)  (periplasm)

72. Phospholipase A1 (phosphatidylethanolamine, n-C18:0) (periplasm) (PLIPA1E180pp), EC 3.1.1.32
   H2O + Phosphatidylethanolamine (dioctadecanoyl, n-C18:0) => 2-Acyl-sn-glycero-3-phosphoethanolamine (n-C18:0) + H+ + Octadecanoate (n-C18:0)  (periplasm)

73. Phospholipase A1 (phosphatidylethanolamine, n-C18:1) (periplasm) (PLIPA1E181pp)
   H2O + Phosphatidylethanolamine (dioctadec-11-enoyl, n-C18:1) => 2-Acyl-sn-glycero-3-phosphoethanolamine (n-C18:1) + H+ + Octadecenoate (n-C18:1)  (periplasm)

74. Phospholipase A1 (phosphatidylglycerol, n-C12:0) (periplasm) (PLIPA1G120pp)
   H2O + Phosphatidylglycerol (didodecanoyl, n-C12:0) => 2-Acyl-sn-glycero-3-phosphoglycerol (n-C12:0) + Dodecanoate (n-C12:0) + H+  (periplasm)

75. Phospholipase A1 (phosphatidylglycerol, n-C14:0) (periplasm) (PLIPA1G140pp)
   H2O + Phosphatidylglycerol (ditetradecanoyl, n-C14:0) => 2-Acyl-sn-glycero-3-phosphoglycerol (n-C14:0) + H+ + Tetradecanoate (n-C14:0)  (periplasm)

76. Phospholipase A1 (phosphatidylglycerol, n-C14:1) (periplasm) (PLIPA1G141pp)
   H2O + Phosphatidylglycerol (ditetradec-7-enoyl, n-C14:1) => 2-Acyl-sn-glycero-3-phosphoglycerol (n-C14:1) + H+ + Tetradecenoate (n-C14:1)  (periplasm)

77. Phospholipase A1 (phosphatidylglycerol, n-C18:0) (periplasm) (PLIPA1G180pp)
   H2O + Phosphatidylglycerol (dioctadecanoyl, n-C18:0) => 2-Acyl-sn-glycero-3-phosphoglycerol (n-C18:0) + H+ + Octadecanoate (n-C18:0)  (periplasm)

78. Phospholipase A1 (phosphatidylglycerol, n-C18:1) (periplasm) (PLIPA1G181pp)
   H2O + Phosphatidylglycerol (dioctadec-11-enoyl, n-C18:1) => 2-Acyl-sn-glycero-3-phosphoglycerol (n-C18:1) + H+ + Octadecenoate (n-C18:1)  (periplasm)

79. Phospholipase A2 (phosphatidate, n-C12:0) (periplasm) (PLIPA2A120pp), EC 3.1.1.4
   H2O + 1,2-didodecanoyl-sn-glycerol 3-phosphate => 1-dodecanoyl-sn-glycerol 3-phosphate + Dodecanoate (n-C12:0) + H+  (periplasm)

80. Lysophospholipase L1 (2-acylglycerophosphotidate, n-C12:0) (periplasm) (LPLIPAL1A120pp), EC 3.1.1.5
   1-dodecanoyl-sn-glycerol 3-phosphate + H2O => Dodecanoate (n-C12:0) + Glycerol 3-phosphate + H+  (periplasm)

81. Phospholipase A2 (phosphatidate, n-C18:1) (periplasm) (PLIPA2A181pp)
   H2O + 1,2-dioctadec-11-enoyl-sn-glycerol 3-phosphate => 1-octadec-11-enoyl-sn-glycerol 3-phosphate + H+ + Octadecenoate (n-C18:1)  (periplasm)

82. Lysophospholipase L1 (2-acylglycerophosphotidate, n-C18:1) (periplasm) (LPLIPAL1A181pp)
   1-octadec-11-enoyl-sn-glycerol 3-phosphate + H2O => Glycerol 3-phosphate + H+ + Octadecenoate (n-C18:1)  (periplasm)

83. CDP-Diacylglycerol pyrophostatase (C16:0, C19:0) (CDAPPA160190)
   H2O + Cdp diacylglycerol (C16:0, C19:0) => CMP + 2 H+ + 1,2-sn-glycerol 3-phosphate  (cytosol)

84. CDP-diacylglycerol synthetase (C16:0, C19:0) (DASYN160190)
   CTP + H+ + 1,2-sn-glycerol 3-phosphate => Diphosphate + Cdp diacylglycerol (C16:0, C19:0)  (cytosol)
   Genes: WP_085152682.1

85. CDAPPA190
   H2O + Cdp diacylglycerol (C19:0, C19:0) => CMP + 2 H+ + 1,2-sn-glycerol 3-phosphate  (cytosol)

86. DASYN190190
   CTP + H+ + 1,2-sn-glycerol 3-phosphate => Diphosphate + Cdp diacylglycerol (C19:0, C19:0)  (cytosol)
   Genes: WP_085152682.1